Pathway: RNA polymerase - Williamsia herbipolensis
KEGG pathway whr03020
Organism: Williamsia herbipolensis (Prokaryotes > Bacteria > Actinomycetota > Williamsia)
The steps and any description are KEGG's general ones. This genome's genes are matched to them by orthology.
Class: Genetic Information Processing > Transcription

## Genes
rpoB (OG579_08085): DNA-directed RNA polymerase subunit beta [K03043; EC 2.7.7.6]
OG579_08080: DNA-directed RNA polymerase subunit beta' [K03046; EC 2.7.7.6]
OG579_07050: DNA-directed RNA polymerase subunit alpha [K03040; EC 2.7.7.6]
rpoZ (OG579_01855): DNA-directed RNA polymerase subunit omega [K03060; EC 2.7.7.6]
